DNA replication in Cladophialophora yegresii CBS 114405

Class: Genetic information processing. Proteins placed by automatic annotation (unreviewed entries).

Member: ribonucleoside-diphosphate reductase (EC 1.17.4.1). Genes: A1O7_06447 (W9W3A1)
  a 2'-deoxyribonucleoside 5'-diphosphate + [thioredoxin]-disulfide + H2O = a ribonucleoside 5'-diphosphate + [thioredoxin]-dithiol [RHEA:23252]
